One subsystem of EMBL GEMs Friedmanniella luteola DSM 21741, a genome-scale metabolic model of Friedmanniella luteola DSM 21741: 22 reactions and 15 genes.
The model file names no subsystems; reactions are grouped by the subsystem or pathway that their identifiers have in BiGG, VMH, KEGG or MetaCyc, so a group may be only a fragment of its pathway.

reaction | equation | compartment | EC | gene rule | PMID
Glycosyl transferase | Enterochelin + UDPglucose -> H+ + UDP + Enterobactin monoglycosylated | cytosol | - | - | -
Glycosyl transferase | UDPglucose + Enterobactin monoglycosylated -> H+ + UDP + Salmochelin-S4 | cytosol | - | - | -
FMNH2-dependent monooxygenase (methanesulfonate) | Reduced FMN + Methanesulfonate + O2 -> Formaldehyde + FMN + H+ + H2O + Sulfite | cytosol | 1.14.14.5 | WP_091413512.1 | -
Iron (II) transport via ABC system (periplasm) | ATP [cytosol] + H2O [cytosol] + Fe2+ [periplasm] -> ADP [cytosol] + Fe2+ [cytosol] + H+ [cytosol] + Phosphate [cytosol] | several | - | WP_091413930.1 or WP_091414559.1 | -
Iron (II) transport in via proton symport (periplasm) | Fe2+ [periplasm] + H+ [periplasm] -> Fe2+ [cytosol] + H+ [cytosol] | several | - | WP_091411775.1 | -
Enterochelin transport (secretion periplasm) | Enterochelin [periplasm] + H+ [periplasm] -> H+ [cytosol] + Enterochelin [extracellular space] | several | - | - | -
Ferroxidase | 4 Fe2+ + 4 H+ + O2 -> 4 Fe3+ + 2 H2O | periplasm | 1.16.3.1 | WP_091411349.1 or WP_091416250.1 | -
Magnesium (Mg+2) ABC transporter (ubtake, periplasm) | ATP [cytosol] + H2O [cytosol] + Magnesium [periplasm] -> ADP [cytosol] + H+ [cytosol] + Magnesium [cytosol] + Phosphate [cytosol] | several | 3.6.3.2 | WP_091408805.1 | -
Manganese (Mn+2) transport out via proton antiport (periplasm) | Mn2+ [cytosol] + H+ [periplasm] -> H+ [cytosol] + Mn2+ [periplasm] | several | - | WP_091411282.1 or WP_091414126.1 | -
Sodium proton antiporter (H:NA is 2) (periplasm) | Sodium [cytosol] + 2 H+ [periplasm] -> 2 H+ [cytosol] + Sodium [periplasm] | several | - | WP_091409051.1 | -
Sodium transport out via proton antiport (cytoplasm to periplasm) | Sodium [cytosol] + H+ [periplasm] -> H+ [cytosol] + Sodium [periplasm] | several | - | WP_091408869.1 or WP_091411307.1 or WP_091417320.1 | -
Ammonia reversible transport (periplasm) | Ammonium [periplasm] <-> Ammonium [cytosol] | several | - | none (spontaneous) | -
Nickle (Ni+2) transport out via proton antiport (periplasm) | Nickel [cytosol] + H+ [periplasm] -> H+ [cytosol] + Nickel [periplasm] | several | - | WP_091411282.1 or WP_091414126.1 | -
O2 transport via diffusion (periplasm) | O2 [periplasm] <-> O2 [cytosol] | several | - | none (spontaneous) | -
Phosphate transport via ABC system (uptake, periplasm) | ATP [cytosol] + H2O [cytosol] + Phosphate [periplasm] -> ADP [cytosol] + H+ [cytosol] + 2 Phosphate [cytosol] | several | 3.6.3.27 | - | -
Salmochelin S4 transport secretion periplasm | H+ [periplasm] + Salmochelin-S4 [periplasm] -> H+ [cytosol] + Salmochelin-S4 [extracellular space] | several | - | - | -
Cobalt (Co+2) transport out via proton antiport (periplasm) | Co2+ [cytosol] + H+ [periplasm] -> H+ [cytosol] + Co2+ [periplasm] | several | - | WP_091411282.1 or WP_091414126.1 | -
Cobalt transport in via permease (no H+) | Co2+ [periplasm] -> Co2+ [cytosol] | several | - | - | -
Potassium transport in via proton symport (periplasm) | H+ [periplasm] + Potassium [periplasm] -> H+ [cytosol] + Potassium [cytosol] | several | - | WP_091412003.1 | -
Potassium transport out via proton antiport (periplasm) | Potassium [cytosol] + H+ [periplasm] -> H+ [cytosol] + Potassium [periplasm] | several | - | WP_091411307.1 or WP_091416012.1 or WP_091417320.1 | -
Zinc (Zn+2) transport out via proton antiport (periplasm) | Zinc [cytosol] + H+ [periplasm] -> H+ [cytosol] + Zinc [periplasm] | several | - | WP_091411282.1 or WP_091414126.1 | -
Zinc transport in via permease (no H+) | Zinc [periplasm] -> Zinc [cytosol] | several | - | - | -

Subsystem: Inorganic Ion Transport and Metabolism